# Protein biosynthesis > organelle machinery > translation elongation > elongation factor (EF-Tu)

Organism: Oryza sativa Kitaake
Source: MapMan bin assignment (PLAZA 5.0)

Genes assigned to this bin (2):
- OsKitaake02g231100
- OsKitaake03g416500

Identifier: 17.7.4.1
Parent bin: Protein biosynthesis > organelle machinery > translation elongation
